Glycine cleavage in Actinacidiphila bryophytorum DS3

Genome GCF_024927965.1 (Actinomycetota); 5 of 5 orthologous groups present.

- GcvP1, Glycine cleavage system protein P (pyridoxal-binding), N-terminal domain (COG0403; EC 1.4.4.2): NYE86_RS14620 (WP_259439166.1, 966 aa)
  N(6)-[(R)-lipoyl]-L-lysyl-[glycine-cleavage complex H protein] + glycine + H(+) = N(6)-[(R)-S(8)-aminomethyldihydrolipoyl]-L-lysyl-[glycine-cleavage complex H protein] + CO2
- GcvP2, Glycine cleavage system protein P (pyridoxal-binding), C-terminal domain (COG1003; EC 1.4.4.2): NYE86_RS14620 (WP_259439166.1, 966 aa)
  N(6)-[(R)-lipoyl]-L-lysyl-[glycine-cleavage complex H protein] + glycine + H(+) = N(6)-[(R)-S(8)-aminomethyldihydrolipoyl]-L-lysyl-[glycine-cleavage complex H protein] + CO2
- GcvT, Glycine cleavage system protein T (aminomethyltransferase) (COG0404; EC 2.1.2.10): NYE86_RS27375 (WP_259441290.1, 384 aa)
  N(6)-[(R)-S(8)-aminomethyldihydrolipoyl]-L-lysyl-[protein] + (6S)-5,6,7,8-tetrahydrofolate = N(6)-[(R)-dihydrolipoyl]-L-lysyl-[protein] + (6R)-5,10-methylene-5,6,7,8-tetrahydrofolate + NH4(+)
- GcvH, Glycine cleavage system protein H (lipoate-binding) (COG0509): NYE86_RS27380 (WP_205043466.1, 126 aa)
- Lpd, Dihydrolipoyl dehydrogenase (COG1249; EC 1.8.1.4): NYE86_RS09025 (WP_205044315.1, 462 aa), NYE86_RS10830 (WP_259438590.1, 474 aa), NYE86_RS14785 (WP_259439194.1, 478 aa), NYE86_RS19375 (WP_259439975.1, 467 aa), NYE86_RS25105 (WP_259440950.1, 472 aa), NYE86_RS28075 (WP_259441397.1, 458 aa), NYE86_RS30430 (WP_205044429.1, 486 aa)
  N(6)-[(R)-dihydrolipoyl]-L-lysyl-[protein] + NAD(+) = N(6)-[(R)-lipoyl]-L-lysyl-[protein] + NADH + H(+)
